AMP biosynthesis via de novo pathway in Anolis carolinensis

Class: Purine metabolism. Proteins placed by automatic annotation (unreviewed entries).

Sub-pathway: AMP from IMP
Step 1 of 2: adenylosuccinate synthase (EC 6.3.4.4). Genes: ADSSL1 (G1KLI8), ADSS (H9G8Z1), adss2 (A0A803SM36)
  IMP + L-aspartate + GTP = N(6)-(1,2-dicarboxyethyl)-AMP + GDP + phosphate + 2 H(+) [RHEA:15753]
Step 2 of 2: adenylosuccinate lyase (EC 4.3.2.2). Genes: ENSACAG00000007206.3 (G1KGC0)
  N(6)-(1,2-dicarboxyethyl)-AMP = fumarate + AMP [RHEA:16853]
  (2S)-2-[5-amino-1-(5-phospho-beta-D-ribosyl)imidazole-4-carboxamido]succinate = 5-amino-1-(5-phospho-beta-D-ribosyl)imidazole-4-carboxamide + fumarate [RHEA:23920]
Step 2 of 2: adenylosuccinate lyase (EC 4.3.2.2). Genes: ENSACAG00000007206.3 (A0A803TLE4)
  (2S)-2-[5-amino-1-(5-phospho-beta-D-ribosyl)imidazole-4-carboxamido]succinate = 5-amino-1-(5-phospho-beta-D-ribosyl)imidazole-4-carboxamide + fumarate [RHEA:23920]
  N(6)-(1,2-dicarboxyethyl)-AMP = fumarate + AMP [RHEA:16853]
